Protoporphyrin-IX biosynthesis in Persephonella hydrogeniphila

Class: Porphyrin-containing compound metabolism. Proteins placed by automatic annotation (unreviewed entries).

Sub-pathway: 5-aminolevulinate from L-glutamyl-tRNA(Glu)
Step 1 of 2: glutamyl-tRNA reductase (EC 1.2.1.70). Genes: hemA (SAMN06265182_0012, A0A285MYF7)
  (S)-4-amino-5-oxopentanoate + tRNA(Glu) + NADP(+) = L-glutamyl-tRNA(Glu) + NADPH + H(+) [RHEA:12344]
Step 2 of 2: glutamate-1-semialdehyde 2,1-aminomutase (EC 5.4.3.8). Genes: hemL (SAMN06265182_0262, A0A285N0M9)
  (S)-4-amino-5-oxopentanoate = 5-aminolevulinate [RHEA:14265]

Sub-pathway: coproporphyrinogen-III from 5-aminolevulinate
Step 1 of 4: porphobilinogen synthase (EC 4.2.1.24). Genes: SAMN06265182_1073 (A0A285NF39)
  2 5-aminolevulinate = porphobilinogen + 2 H2O + H(+) [RHEA:24064]
Step 3 of 4: uroporphyrinogen-III synthase (EC 4.2.1.75). Genes: SAMN06265182_0359 (A0A285N1L0)
  hydroxymethylbilane = uroporphyrinogen III + H2O [RHEA:18965]
Step 4 of 4: uroporphyrinogen decarboxylase (EC 4.1.1.37). Genes: hemE (SAMN06265182_0125, A0A285N387)
  uroporphyrinogen III + 4 H(+) = coproporphyrinogen III + 4 CO2 [RHEA:19865]

Sub-pathway: protoporphyrinogen-IX from coproporphyrinogen-III (AdoMet route)
Step 1 of 1: coproporphyrinogen dehydrogenase (EC 1.3.98.3). Genes: SAMN06265182_1999 (A0A285NQ58)
  coproporphyrinogen III + 2 S-adenosyl-L-methionine = protoporphyrinogen IX + 2 5'-deoxyadenosine + 2 L-methionine + 2 CO2 [RHEA:15425]

Sub-pathway: protoporphyrin-IX from protoporphyrinogen-IX
Step 1 of 1. Genes: SAMN06265182_1782 (A0A285NML2)
  protoporphyrinogen IX + 3 A = protoporphyrin IX + 3 AH2 [RHEA:62000]
